L-lysine biosynthesis via AAA pathway in Colletotrichum fructicola Nara gc5

Class: Amino-acid biosynthesis. Proteins placed by automatic annotation (unreviewed entries).

Sub-pathway: L-alpha-aminoadipate from 2-oxoglutarate
Step 1 of 5: homocitrate synthase (EC 2.3.3.14). Genes: CGGC5_v012317 (L2FJY1), CGGC5_v001678 (A0A7J6JMW3)
  acetyl-CoA + 2-oxoglutarate + H2O = (2R)-homocitrate + CoA + H(+) [RHEA:12929]
Step 3 of 5: homoaconitate hydratase (EC 4.2.1.36). Genes: CGGC5_v003210 (A0A7J6JG14)
  (2R,3S)-homoisocitrate = cis-homoaconitate + H2O [RHEA:15485]

Sub-pathway: L-lysine from L-alpha-aminoadipate (fungal route)
Step 1 of 3: L-aminoadipate-semialdehyde dehydrogenase (EC 1.2.1.31); L-2-aminoadipate reductase (EC 1.2.1.95). Genes: lys2 (CGGC5_v006120, L2FL08)
  (S)-2-amino-6-oxohexanoate + NADP(+) + H2O = L-2-aminoadipate + NADPH + 2 H(+) [RHEA:12304]
  (S)-2-amino-6-oxohexanoate + NAD(+) + H2O = L-2-aminoadipate + NADH + 2 H(+) [RHEA:12308]
  (S)-2-amino-6-oxohexanoate + AMP + diphosphate + NADP(+) = L-2-aminoadipate + NADPH + ATP + H(+) [RHEA:46936]
Step 3 of 3: saccharopine dehydrogenase (NAD(+), L-lysine-forming) (EC 1.5.1.7). Genes: CGGC5_v012293 (L2FYZ3)
  L-saccharopine + NAD(+) + H2O = L-lysine + 2-oxoglutarate + NADH + H(+) [RHEA:12440]
